Upstream protein: Tyk2
Organism: Rattus norvegicus (translated from human by orthology)
Modification: phosphorylation
Evidence: text mining, prediction, high-throughput screens or automatic expansion of pathway diagrams; not curated as such by hand; the effect may be indirect

Proteins and sites reported downstream:
1. Fyn: Tyr420 [Sparser; PMID 27521342]
2. Gja1: Tyr247 [Sparser; PMID 27235399]; Tyr265 [Sparser; PMID 27235399]
3. Npm1: Tyr17 [PhosphoNetworks]
4. Stat1: Ser727 [REACH, Sparser; PMID 32694928]
5. Stat3: Tyr705 [REACH, Sparser; PMID 23084476, 23406316, 27783096, 31694222]